A KEGG organism pathway
Organism: Solanum pennellii (Eukaryotes > Plants > Eudicots > Nightshade family)
Derived from the reference map by orthology, which does not show that the pathway is active here.

## Reaction sequence 1
Step 1: L-Aspartate => 4-Phospho-L-aspartate. ATP + L-Aspartate <=> ADP + 4-Phospho-L-aspartate (R00480, EC 2.7.2.4). Catalysed by aspartate kinase: 107003598; bifunctional aspartokinase / homoserine dehydrogenase 1: 107004589, 107023089.
Step 2: 4-Phospho-L-aspartate => L-Aspartate 4-semialdehyde. L-Aspartate 4-semialdehyde + Orthophosphate + NADP+ <=> 4-Phospho-L-aspartate + NADPH + H+ (R02291, EC 1.2.1.11). Catalysed by aspartate-semialdehyde dehydrogenase: 107003617.
Step 3: L-Aspartate 4-semialdehyde <=> L-Homoserine. L-Homoserine + NAD+ <=> L-Aspartate 4-semialdehyde + NADH + H+ (R01773, EC 1.1.1.3). Catalysed by bifunctional aspartokinase / homoserine dehydrogenase 1: 107004589, 107023089. Alternatively: L-Homoserine + NADP+ <=> L-Aspartate 4-semialdehyde + NADPH + H+ (R01775, EC 1.1.1.3). Catalysed by bifunctional aspartokinase / homoserine dehydrogenase 1: 107004589, 107023089.
Step 4: L-Homoserine => O-Phospho-L-homoserine. ATP + L-Homoserine <=> ADP + O-Phospho-L-homoserine (R01771, EC 2.7.1.39). Catalysed by homoserine kinase: 107008113, 107018408.
Step 5: O-Phospho-L-homoserine => L-Threonine. O-Phospho-L-homoserine + H2O <=> L-Threonine + Orthophosphate (R01466, EC 4.2.3.1). Catalysed by threonine synthase: 107014407, 107023188.

## Reaction sequence 2
Step 1: 3-Phospho-D-glycerate <=> 3-Phosphonooxypyruvate. 3-Phospho-D-glycerate + NAD+ <=> 3-Phosphonooxypyruvate + NADH + H+ (R01513, EC 1.1.1.95). Catalysed by D-3-phosphoglycerate dehydrogenase / 2-oxoglutarate reductase: 107014487, 107014730, 107032194.
Step 2: 3-Phosphonooxypyruvate <=> O-Phospho-L-serine. O-Phospho-L-serine + 2-Oxoglutarate <=> 3-Phosphonooxypyruvate + L-Glutamate (R04173, EC 2.6.1.52). Catalysed by phosphoserine aminotransferase: 107011587.
Step 3: O-Phospho-L-serine => L-Serine. O-Phospho-L-serine + H2O <=> L-Serine + Orthophosphate (R00582, EC 3.1.3.3). Catalysed by phosphoserine phosphatase: 107023496.

## Reaction sequence 3
Step 1: Choline => Betaine aldehyde. Choline + Oxygen + 2 Reduced ferredoxin + 2 H+ <=> Betaine aldehyde + 2 H2O + 2 Oxidized ferredoxin (R07409, EC 1.14.15.7). Catalysed by choline monooxygenase: 107024144, 107025561.
Step 2: Betaine aldehyde => Betaine. Betaine aldehyde + NAD+ + H2O <=> Betaine + NADH + 2 H+ (R02565, EC 1.2.1.8). Catalysed by betaine-aldehyde dehydrogenase: 107014316, 107021296; aldehyde dehydrogenase family 7 member A1: 107014931. Alternatively: Betaine aldehyde + NADP+ + H2O <=> Betaine + NADPH + 2 H+ (R02566, EC 1.2.1.8). Catalysed by betaine-aldehyde dehydrogenase: 107014316, 107021296; aldehyde dehydrogenase family 7 member A1: 107014931.

## Reaction sequence 4
Step 1: Glycine + Lipoylprotein <=> [Protein]-S8-aminomethyldihydrolipoyllysine + CO2 (R03425, EC 1.4.4.2). Catalysed by glycine cleavage system P protein (glycine dehydrogenase): 107027939.
Step 2: [Protein]-S8-aminomethyldihydrolipoyllysine + Tetrahydrofolate <=> Dihydrolipoylprotein + 5,10-Methylenetetrahydrofolate + Ammonia (R04125, EC 2.1.2.10). Catalysed by glycine cleavage system T protein (aminomethyltransferase): 107011011.
Step 3: Dihydrolipoylprotein => Lipoylprotein. Dihydrolipoylprotein + NAD+ <=> Lipoylprotein + NADH + H+ (R03815, EC 1.8.1.4). Catalysed by dihydrolipoyl dehydrogenase: 107002080, 107007335, 107020311, 107020411.
Step 4: From the substrate of step 2: Glycine + Tetrahydrofolate => Ammonia + 5,10-Methylenetetrahydrofolate. Glycine + Tetrahydrofolate + NAD+ <=> 5,10-Methylenetetrahydrofolate + Ammonia + CO2 + NADH + H+ (R01221, EC 1.4.1.27). Catalysed by glycine cleavage system P protein (glycine dehydrogenase): 107027939; dihydrolipoyl dehydrogenase: 107002080, 107007335, 107020311, 107020411; glycine cleavage system T protein (aminomethyltransferase): 107011011; glycine cleavage system H protein: 107009145, 107023420, 107028767.

## Reaction sequence 5 (genes listed for only part of it)
Step 1: Betaine => N,N-Dimethylglycine. Reaction R13016. No gene is listed for this step.
Step 2: N,N-Dimethylglycine => Sarcosine. Reaction R01564 or R01565 or R13028. No gene is listed for this step.
Step 3: Sarcosine => Glycine. Sarcosine + H2O + Oxygen <=> Glycine + Formaldehyde + Hydrogen peroxide (R00610, EC 1.5.3.1). Catalysed by sarcosine oxidase / L-pipecolate oxidase: 107026843.
Step 4: Glycine <=> L-Serine. 5,10-Methylenetetrahydrofolate + Glycine + H2O <=> Tetrahydrofolate + L-Serine (R00945, EC 2.1.2.1). Catalysed by glycine hydroxymethyltransferase: 107007366, 107007701, 107007833, 107010969, 107020327, 107028019.
Step 5: L-Serine => Pyruvate. L-Serine <=> Pyruvate + Ammonia (R00220, EC 4.3.1.19). Catalysed by threonine dehydratase: 107001633, 107002306, 107029285.

## Further reactions
  L-Threonine <=> Glycine. L-Threonine <=> Glycine + Acetaldehyde (R00751, EC 4.1.2.48). Catalysed by threonine aldolase: 107015676.
  Aminoacetone => Methylglyoxal. Aminoacetone + H2O + Oxygen <=> Methylglyoxal + Ammonia + Hydrogen peroxide (R02529, EC 1.4.3.21). Catalysed by primary-amine oxidase: 107012994, 107020357, 107022669, 107027112, 107028398, 107030474, 107030611.
  Glycine <=> Glyoxylate. Glycine + 2-Oxoglutarate <=> Glyoxylate + L-Glutamate (R00372, EC 2.6.1.4, 2.6.1.44). Catalysed by alanine-glyoxylate transaminase / (R)-3-amino-2-methylpropionate-pyruvate transaminase: 107017796, 107032369; alanine-glyoxylate transaminase / serine-glyoxylate transaminase / serine-pyruvate transaminase: 107007093; glutamate--glyoxylate aminotransferase: 107020278, 107028658.
  Glycine <=> L-Allothreonine. L-Allothreonine <=> Glycine + Acetaldehyde (R06171, EC 4.1.2.48). Catalysed by threonine aldolase: 107015676.
  L-Threonine => 2-Oxobutanoate. L-Threonine <=> 2-Oxobutanoate + Ammonia (R00996, EC 4.3.1.19). Catalysed by threonine dehydratase: 107001633, 107002306, 107029285.
  L-Serine <=> Hydroxypyruvate. L-Serine + Pyruvate <=> Hydroxypyruvate + L-Alanine (R00585, EC 2.6.1.51). Catalysed by alanine-glyoxylate transaminase / serine-glyoxylate transaminase / serine-pyruvate transaminase: 107007093.
  L-Serine <=> Glycine. L-Serine + Glyoxylate <=> Hydroxypyruvate + Glycine (R00588, EC 2.6.1.45). Catalysed by alanine-glyoxylate transaminase / serine-glyoxylate transaminase / serine-pyruvate transaminase: 107007093.
  L-Serine <=> D-Serine (R00589, EC 5.1.1.18). Catalysed by serine racemase: 107028643, 107028645, 107028646.
  L-Serine => L-Tryptophan. L-Serine + Indoleglycerol phosphate <=> L-Tryptophan + D-Glyceraldehyde 3-phosphate + H2O (R02722, EC 4.2.1.20). Catalysed by tryptophan synthase alpha chain: 107001745; tryptophan synthase beta chain: 107002037, 107002507, 107025901; tryptophan synthase beta chain: 107007604.
  D-Glycerate <=> Hydroxypyruvate. D-Glycerate + NAD+ <=> Hydroxypyruvate + NADH + H+ (R01388, EC 1.1.1.29, 1.1.1.81). Catalysed by glycerate dehydrogenase: 107004123; glyoxylate/hydroxypyruvate reductase: 107009771, 107027947.
  D-Glycerate <=> Hydroxypyruvate. D-Glycerate + NADP+ <=> Hydroxypyruvate + NADPH + H+ (R01392, EC 1.1.1.79, 1.1.1.81). Catalysed by glyoxylate/hydroxypyruvate reductase: 107009771, 107027947.
  D-Glycerate => 3-Phospho-D-glycerate. ATP + D-Glycerate <=> ADP + 3-Phospho-D-glycerate (R01514, EC 2.7.1.31). Catalysed by D-glycerate 3-kinase: 107013660, 107014459.
  2-Phospho-D-glycerate <=> 3-Phospho-D-glycerate (R01518, EC 5.4.2.11, 5.4.2.12). Catalysed by 2,3-bisphosphoglycerate-dependent phosphoglycerate mutase: 107016295, 107018099; 2,3-bisphosphoglycerate-independent phosphoglycerate mutase: 107025856; 2,3-bisphosphoglycerate-dependent phosphoglycerate mutase: 107008851.

## Compounds on the reference map, across all species
CO2; Ammonia; Pyruvate; Glycine; Glyoxylate; L-Aspartate; L-Serine; L-Tryptophan; L-Cysteine; Tetrahydrofolate; 2-Oxobutanoate; Choline; 5,10-Methylenetetrahydrofolate; Hydroxypyruvate; L-Threonine; 3-Phospho-D-glycerate; Sarcosine; D-Glycerate; L-Homoserine; Creatine; 5-Aminolevulinate; L-Aspartate 4-semialdehyde; Methylglyoxal; Betaine aldehyde; Guanidinoacetate; 2-Phospho-D-glycerate; Betaine; D-Serine; 1,3-Diaminopropane; O-Phospho-L-serine; N,N-Dimethylglycine; O-Phospho-L-homoserine; [Protein]-S8-aminomethyldihydrolipoyllysine; Aminoacetone; Lipoylprotein; L-Cystathionine; Phosphatidylserine; Dihydrolipoylprotein; 4-Phospho-L-aspartate; (R)-1-Aminopropan-2-ol; 3-Phosphonooxypyruvate; L-2,4-Diaminobutanoate; L-2-Amino-3-oxobutanoic acid; L-Allothreonine; Ectoine; N(gamma)-Acetyldiaminobutyrate; 5-Hydroxyectoine; N(alpha)-Acetyl-L-2,4-diaminobutyrate

The pathway described above: Glycine, serine and threonine metabolism - Solanum pennellii
KEGG pathway spen00260
Class: Metabolism > Amino acid metabolism

Serine is derived from 3-phospho-D-glycerate, an intermediate of glycolysis, and glycine is derived from serine. Threonine is an essential amino acid, which animals cannot synthesize. In bacteria and plants, threonine is derived from aspartate.

## Modules complete in this genome
  Serine biosynthesis, glycerate-3P => serine (M00020)
  Threonine biosynthesis, aspartate => homoserine => threonine (M00018)
  Betaine biosynthesis, choline => betaine (M00555)
  Glycine cleavage system (M00621)

## Related pathways
  Glycolysis / Gluconeogenesis; Citrate cycle (TCA cycle); Purine metabolism; Alanine, aspartate and glutamate metabolism; Cysteine and methionine metabolism; Valine, leucine and isoleucine biosynthesis; Lysine biosynthesis; Arginine and proline metabolism; Cyanoamino acid metabolism; D-Amino acid metabolism; Glycerophospholipid metabolism; Sphingolipid metabolism; Pyruvate metabolism; Glyoxylate and dicarboxylate metabolism; Propanoate metabolism; Porphyrin metabolism; Sulfur metabolism
